# Ether lipid metabolism - Piscirickettsia salmonis
KEGG pathway psal00565
Organism: Piscirickettsia salmonis (Prokaryotes > Bacteria > other Gammaproteobacteria > Piscirickettsia)
Derived from the reference map by orthology, which does not show that the pathway is active here.
Class: Metabolism > Lipid metabolism

## Reactions
  O-1-Alk-1-enyl-2-acyl-sn-glycero-3-phosphoethanolamine => 1-(1-Alkenyl)-sn-glycero-3-phosphoethanolamine. O-1-Alk-1-enyl-2-acyl-sn-glycero-3-phosphoethanolamine + H2O <=> 1-(1-Alkenyl)-sn-glycero-3-phosphoethanolamine + Carboxylate (R07379, EC 3.1.1.4). Catalysed by phospholipase A1/A2: PSLF89_3187.
  1-Radyl-2-acyl-sn-glycero-3-phosphocholine => 1-Organyl-2-lyso-sn-glycero-3-phosphocholine. 1-Radyl-2-acyl-sn-glycero-3-phosphocholine + H2O <=> 1-Organyl-2-lyso-sn-glycero-3-phosphocholine + Carboxylate (R07387, EC 3.1.1.4). Catalysed by phospholipase A1/A2: PSLF89_3187.
